Pentose phosphate pathway in Paramesorhizobium deserti A 3 E
Subsystem of EMBL GEMs Paramesorhizobium deserti A 3 E, a genome-scale metabolic model of Paramesorhizobium deserti A 3 E. It holds 13 reactions and 17 genes.
The model file names no subsystems; reactions are grouped by the subsystem or pathway that their identifiers have in BiGG, VMH, KEGG or MetaCyc, so a group may be only a fragment of its pathway.

1. Sedoheptulose 1,7-bisphosphate D-glyceraldehyde-3-phosphate-lyase, EC 4.1.2.13
   Sedoheptulose 1,7-bisphosphate <=> Dihydroxyacetone phosphate + D-Erythrose 4-phosphate  (cytosol)
   Genes: WP_068881731.1

2. Transaldolase, EC 2.2.1.2
   Glyceraldehyde 3-phosphate + Sedoheptulose 7-phosphate <=> D-Erythrose 4-phosphate + D-Fructose 6-phosphate  (cytosol)
   Genes: WP_068883242.1

3. Transketolase, EC 2.2.1.1
   D-Erythrose 4-phosphate + D-Xylulose 5-phosphate <=> D-Fructose 6-phosphate + Glyceraldehyde 3-phosphate  (cytosol)
   Genes: WP_068883119.1 or WP_068884018.1

4. Transketolase, EC 2.2.1.1
   Alpha-D-Ribose 5-phosphate + D-Xylulose 5-phosphate <=> Glyceraldehyde 3-phosphate + Sedoheptulose 7-phosphate  (cytosol)
   Genes: WP_068883119.1 or WP_068884018.1

5. Glucose 6-phosphate dehydrogenase, EC 1.1.1.49
   D-Glucose 6-phosphate + NADP+ <=> 6-phospho-D-glucono-1,5-lactone + H+ + NADPH  (cytosol)
   Genes: WP_068879916.1

6. 6-phosphogluconolactonase, EC 3.1.1.31
   6-phospho-D-glucono-1,5-lactone + H2O => 6-Phospho-D-gluconate + H+  (cytosol)
   Genes: WP_068880832.1 or WP_068885109.1

7. 6-phosphogluconate dehydratase, EC 4.2.1.12
   6-Phospho-D-gluconate => 2-Dehydro-3-deoxy-D-gluconate 6-phosphate + H2O  (cytosol)
   Genes: WP_068879917.1

8. 2-dehydro-3-deoxy-phosphogluconate aldolase, EC 4.1.2.55
   2-Dehydro-3-deoxy-D-gluconate 6-phosphate => Glyceraldehyde 3-phosphate + Pyruvate  (cytosol)
   Genes: WP_068882808.1 or WP_068884921.1

9. Phosphogluconate dehydrogenase, EC 1.1.1.44
   6-Phospho-D-gluconate + NADP+ => CO2 + NADPH + D-Ribulose 5-phosphate  (cytosol)
   Genes: WP_068882789.1

10. Ribulose 5-phosphate 3-epimerase, EC 5.1.3.1
   D-Ribulose 5-phosphate <=> D-Xylulose 5-phosphate  (cytosol)
   Genes: WP_068881652.1 or WP_068881727.1

11. Ribose-5-phosphate isomerase, EC 5.3.1.6
   Alpha-D-Ribose 5-phosphate <=> D-Ribulose 5-phosphate  (cytosol)
   Genes: WP_068881049.1 or WP_068882566.1 or WP_068883984.1

12. Glucose 6 phosphate isomerase, EC 5.3.1.9
   D-Glucose 6-phosphate <=> Beta D glucose 6 phosphate  (cytosol)
   Genes: WP_068880013.1

13. Beta-D-Glucose-6-phosphate NADP+ 1-oxoreductase, EC 1.1.1.49
   NADP+ + Beta D glucose 6 phosphate => 6-phospho-D-glucono-1,5-lactone + H+ + NADPH  (cytosol)
   Genes: WP_068879916.1